A KEGG organism pathway
Organism: Francisella uliginis (Prokaryotes > Bacteria > other Gammaproteobacteria > Francisella)
The steps and any description are KEGG's general ones. This genome's genes are matched to them by orthology.

Reactions
3-Oxoadipyl-CoA => Succinyl-CoA + Acetyl-CoA. Succinyl-CoA + Acetyl-CoA <=> CoA + 3-Oxoadipyl-CoA (R00829, EC 2.3.1.16). Catalysed by acetyl-CoA acyltransferase: F7310_02760.
3-Hydroxypimeloyl-CoA => 3-Oxopimeloyl-CoA. 3-Hydroxypimeloyl-CoA + NAD+ <=> 3-Oxopimeloyl-CoA + NADH + H+ (R05305, EC 1.1.1.35). Catalysed by 3-hydroxyacyl-CoA dehydrogenase: F7310_02765.
3-Oxopimeloyl-CoA => Glutaryl-CoA. 3-Oxopimeloyl-CoA + CoA <=> Glutaryl-CoA + Acetyl-CoA (R05586, EC 2.3.1.16). Catalysed by acetyl-CoA acyltransferase: F7310_02760.
Acetoacetyl-CoA => Acetyl-CoA. 2 Acetyl-CoA <=> CoA + Acetoacetyl-CoA (R00238, EC 2.3.1.16). Catalysed by acetyl-CoA acyltransferase: F7310_02760.

Name of this pathway: Benzoate degradation - Francisella uliginis
KEGG pathway frx00362
Class: Metabolism > Xenobiotics biodegradation and metabolism
